Organism: Sorghum bicolor
Source: MapMan bin assignment (PLAZA 5.0)

Genes assigned to this bin (1):
- LOC110437651 (photosystem I reaction center subunit N, chloroplastic)

MapMan bin: Photosynthesis > photophosphorylation > photosystem I > PS-I complex > component PsaN
Identifier: 1.1.4.2.14
Parent bin: Photosynthesis > photophosphorylation > photosystem I > PS-I complex
